A KEGG organism pathway
Organism: Curtobacterium poinsettiae (Prokaryotes > Bacteria > Actinomycetota > Curtobacterium)
The steps and any description are KEGG's general ones. This genome's genes are matched to them by orthology.
Only part of this genome's gene assignments is listed here.

[Reactions]
- Phosphoenolpyruvate => Oxaloacetate. Orthophosphate + Oxaloacetate <=> H2O + Phosphoenolpyruvate + CO2 (R00345, EC 4.1.1.31). Catalysed by phosphoenolpyruvate carboxylase: N8D78_10415.
- Acetyl phosphate <=> Acetyl-CoA. Acetyl-CoA + Orthophosphate <=> CoA + Acetyl phosphate (R00230, EC 2.3.1.8). Catalysed by phosphate acetyltransferase: pta (N8D78_14255).
- D-Fructose 1,6-bisphosphate => D-Fructose 6-phosphate. D-Fructose 1,6-bisphosphate + H2O <=> D-Fructose 6-phosphate + Orthophosphate (R00762, EC 3.1.3.11). Catalysed by fructose-1,6-bisphosphatase II: glpX (N8D78_06475).
- D-arabino-Hex-3-ulose 6-phosphate <=> D-Fructose 6-phosphate (R05339, EC 5.3.1.27). Catalysed by 6-phospho-3-hexuloisomerase: hxlB (N8D78_01780).
- 3-Phosphonooxypyruvate => O-Phospho-L-serine. O-Phospho-L-serine + 2-Oxoglutarate <=> 3-Phosphonooxypyruvate + L-Glutamate (R04173, EC 2.6.1.52). Catalysed by phosphoserine aminotransferase: serC (N8D78_00430).

The pathway described above: Methane metabolism - Curtobacterium poinsettiae
KEGG pathway cpon00680
Class: Metabolism > Energy metabolism

[Modules complete in this genome]
- Formaldehyde assimilation, ribulose monophosphate pathway (M00345)
